# Pentose phosphate pathway - Drechmeria coniospora
KEGG pathway dcon00030
Organism: Drechmeria coniospora (Eukaryotes > Fungi > Ascomycetes > Sordariomycetes)
The steps and any description are KEGG's general ones. This genome's genes are matched to them by orthology.
Class: Metabolism > Carbohydrate metabolism

Pentose phosphate pathway, non-oxidative phase, fructose-6P => ribose-5P (module M00007, complete in this genome)
1. D-Fructose 6-phosphate + D-Glyceraldehyde 3-phosphate <=> D-Erythrose 4-phosphate + D-Xylulose 5-phosphate (R01067, EC 2.2.1.1). Catalysed by transketolase: DCS_05372 (63718015).
2. D-Erythrose 4-phosphate + D-Fructose 6-phosphate <=> Sedoheptulose 7-phosphate + D-Glyceraldehyde 3-phosphate. Sedoheptulose 7-phosphate + D-Glyceraldehyde 3-phosphate <=> D-Erythrose 4-phosphate + D-Fructose 6-phosphate (R08575, EC 2.2.1.2). Catalysed by transaldolase: DCS_04888 (63717531).
3. Sedoheptulose 7-phosphate + D-Glyceraldehyde 3-phosphate <=> D-Ribose 5-phosphate + D-Xylulose 5-phosphate (R01641, EC 2.2.1.1). Catalysed by transketolase: DCS_05372.
4. D-Xylulose 5-phosphate <=> D-Ribulose 5-phosphate. D-Ribulose 5-phosphate <=> D-Xylulose 5-phosphate (R01529, EC 5.1.3.1). Catalysed by ribulose-phosphate 3-epimerase: DCS_05597 (63718240).
5. D-Ribulose 5-phosphate <=> D-Ribose 5-phosphate. D-Ribose 5-phosphate <=> D-Ribulose 5-phosphate (R01056, EC 5.3.1.6). Catalysed by ribose 5-phosphate isomerase A: DCS_07835 (63720478).

Pentose phosphate pathway (Pentose phosphate cycle) (module M00004, partly present)
1. beta-D-Glucose 6-phosphate => D-Glucono-1,5-lactone 6-phosphate. Reaction R02736 or R10907. No gene is listed for this step.
2. D-Glucono-1,5-lactone 6-phosphate => 6-Phospho-D-gluconate. D-Glucono-1,5-lactone 6-phosphate + H2O <=> 6-Phospho-D-gluconate (R02035, EC 3.1.1.31). Catalysed by 6-phosphogluconolactonase: DCS_04796 (63717439).
3. 6-Phospho-D-gluconate => D-Ribulose 5-phosphate. 6-Phospho-D-gluconate + NADP+ <=> D-Ribulose 5-phosphate + CO2 + NADPH + H+ (R01528, EC 1.1.1.44). Catalysed by 6-phosphogluconate dehydrogenase: DCS_07483 (63720126). Alternatively: 6-Phospho-D-gluconate + NAD+ <=> D-Ribulose 5-phosphate + CO2 + NADH + H+ (R10221, EC 1.1.1.343). Catalysed by 6-phosphogluconate dehydrogenase: DCS_07483.
4. D-Ribulose 5-phosphate <=> D-Xylulose 5-phosphate. Reaction R01529 (DCS_05597), as in step 4 of module M00007.
5. From the product of step 3: D-Ribulose 5-phosphate <=> D-Ribose 5-phosphate. Reaction R01056 (DCS_07835), as in step 5 of module M00007.
6. D-Ribose 5-phosphate + D-Xylulose 5-phosphate <=> Sedoheptulose 7-phosphate + D-Glyceraldehyde 3-phosphate. Reaction R01641 (DCS_05372), as in step 3 of module M00007.
7. Sedoheptulose 7-phosphate + D-Glyceraldehyde 3-phosphate <=> D-Erythrose 4-phosphate + D-Fructose 6-phosphate. Reaction R08575 (DCS_04888), as in step 2 of module M00007.
8. D-Erythrose 4-phosphate + D-Xylulose 5-phosphate <=> D-Fructose 6-phosphate + D-Glyceraldehyde 3-phosphate. Reaction R01067 (DCS_05372), as in step 1 of module M00007.
9. D-Fructose 6-phosphate <=> alpha-D-Glucose 6-phosphate. alpha-D-Glucose 6-phosphate <=> D-Fructose 6-phosphate (R13199, EC 5.3.1.9). Catalysed by glucose-6-phosphate isomerase: DCS_04427 (63717070).
10. alpha-D-Glucose 6-phosphate <=> beta-D-Glucose 6-phosphate (R02739, EC 5.3.1.9). Catalysed by glucose-6-phosphate isomerase: DCS_04427.

Formaldehyde assimilation, ribulose monophosphate pathway (module M00345, partly present)
1. D-Ribulose 5-phosphate + Formaldehyde <=> D-arabino-Hex-3-ulose 6-phosphate. Reaction R05338. No gene is listed for this step.
2. D-arabino-Hex-3-ulose 6-phosphate <=> D-Fructose 6-phosphate. Reaction R05339. No gene is listed for this step.
3. D-Fructose 6-phosphate => D-Fructose 1,6-bisphosphate. ATP + D-Fructose 6-phosphate <=> ADP + D-Fructose 1,6-bisphosphate (R00756, EC 2.7.1.11). Catalysed by 6-phosphofructokinase 1: DCS_04957 (63717600).
4. D-Fructose 1,6-bisphosphate <=> D-Glyceraldehyde 3-phosphate. D-Fructose 1,6-bisphosphate <=> Glycerone phosphate + D-Glyceraldehyde 3-phosphate (R01068, EC 4.1.2.13). Catalysed by fructose-bisphosphate aldolase, class II: DCS_06473 (63719116).

Further reactions
D-Ribose 5-phosphate <=> 5-Phospho-alpha-D-ribose 1-diphosphate. ATP + D-Ribose 5-phosphate <=> AMP + 5-Phospho-alpha-D-ribose 1-diphosphate (R01049, EC 2.7.6.1). Catalysed by ribose-phosphate pyrophosphokinase: DCS_06490 (63719133), DCS_07066 (63719709), DCS_07326 (63719969).
D-Fructose 1,6-bisphosphate => D-Fructose 6-phosphate. D-Fructose 1,6-bisphosphate + H2O <=> D-Fructose 6-phosphate + Orthophosphate (R00762, EC 3.1.3.11). Catalysed by fructose-1,6-bisphosphatase I: DCS_07085 (63719728).
alpha-D-Glucose 6-phosphate <=> beta-D-Fructose 6-phosphate (R02740, EC 5.3.1.9). Catalysed by glucose-6-phosphate isomerase: DCS_04427.
D-Gluconic acid => 6-Phospho-D-gluconate. ATP + D-Gluconic acid <=> ADP + 6-Phospho-D-gluconate (R01737, EC 2.7.1.12). Catalysed by gluconokinase: DCS_07575 (63720218).
D-Glucono-1,5-lactone => D-Gluconic acid. D-Glucono-1,5-lactone + H2O <=> D-Gluconic acid (R01519, EC 3.1.1.17). Catalysed by gluconolactonase: DCS_05954 (63718597).
D-Ribose <=> D-Ribose 5-phosphate. ATP + D-Ribose <=> ADP + D-Ribose 5-phosphate (R01051, EC 2.7.1.15). Catalysed by ribokinase: DCS_00424 (63713067).
alpha-D-Ribose 1-phosphate <=> D-Ribose 5-phosphate (R01057, EC 5.4.2.2). Catalysed by phosphoglucomutase: DCS_03889 (63716532).
2-Deoxy-D-ribose 5-phosphate <=> D-Glyceraldehyde 3-phosphate. 2-Deoxy-D-ribose 5-phosphate <=> D-Glyceraldehyde 3-phosphate + Acetaldehyde (R01066, EC 4.1.2.4). Catalysed by deoxyribose-phosphate aldolase: DCS_06829 (63719472).
Deoxyribose <=> 2-Deoxy-D-ribose 5-phosphate. 2-Deoxy-D-ribose 5-phosphate + ADP <=> Deoxyribose + ATP (R02750, EC 2.7.1.15). Catalysed by ribokinase: DCS_00424.

Modules complete in this genome
PRPP biosynthesis, ribose-5P => PRPP (M00005)
Pentose phosphate pathway, non-oxidative phase, fructose-6P => ribose-5P (M00007)
